Nutrient uptake > nitrogen assimilation > glutamate deamination
Daucus carota, MapMan bin assignment (PLAZA 5.0)

Identifier: 25.1.5
Parent bin: Nutrient uptake > nitrogen assimilation
Child terms with annotated genes: Nutrient uptake > nitrogen assimilation > glutamate deamination > glutamate dehydrogenase (6)

Nutrient uptake > nitrogen assimilation > glutamate deamination > glutamate dehydrogenase (6):
DCAR_017522, DCAR_020164, DCAR_018071, DCAR_014646, DCAR_031424, DCAR_019878
